Citrate cycle (TCA cycle) - Mycoplasmopsis maculosa
KEGG pathway mmau00020
Organism: Mycoplasmopsis maculosa (Prokaryotes > Bacteria > Mycoplasmatota > Mycoplasmopsis)
Derived from the reference map by orthology, which does not show that the pathway is active here.
Class: Metabolism > Carbohydrate metabolism

Pyruvate oxidation, pyruvate => acetyl-CoA (module M00307, complete in this genome)
1. Pyruvate + Thiamin diphosphate => 2-(alpha-Hydroxyethyl)thiamine diphosphate. Pyruvate + Thiamin diphosphate <=> 2-(alpha-Hydroxyethyl)thiamine diphosphate + CO2 (R00014, EC 1.2.4.1). Catalysed by pyruvate dehydrogenase E1 component subunit alpha: pdhA (NCTC10168_00710); pyruvate dehydrogenase E1 component subunit beta: pdhB (NCTC10168_00709).
2. 2-(alpha-Hydroxyethyl)thiamine diphosphate + Enzyme N6-(lipoyl)lysine <=> [Dihydrolipoyllysine-residue acetyltransferase] S-acetyldihydrolipoyllysine + Thiamin diphosphate (R03270, EC 1.2.4.1). Catalysed by pyruvate dehydrogenase E1 component subunit alpha: pdhA; pyruvate dehydrogenase E1 component subunit beta: pdhB.
3. [Dihydrolipoyllysine-residue acetyltransferase] S-acetyldihydrolipoyllysine <=> Acetyl-CoA + Enzyme N6-(dihydrolipoyl)lysine. Acetyl-CoA + Enzyme N6-(dihydrolipoyl)lysine <=> CoA + [Dihydrolipoyllysine-residue acetyltransferase] S-acetyldihydrolipoyllysine (R02569, EC 2.3.1.12). Catalysed by pyruvate dehydrogenase E2 component (dihydrolipoyllysine-residue acetyltransferase): pdhC_2 (NCTC10168_00708).
  Alternative to steps 1-3: Pyruvate => Acetyl-CoA. Pyruvate + CoA + NAD+ <=> Acetyl-CoA + CO2 + NADH + H+ (R00209, EC 1.2.1.104). Catalysed by pyruvate dehydrogenase E1 component subunit alpha: pdhA; pyruvate dehydrogenase E1 component subunit beta: pdhB; dihydrolipoyl dehydrogenase: trxB_1 (NCTC10168_00067), pdhC_1 (NCTC10168_00707); pyruvate dehydrogenase E2 component (dihydrolipoyllysine-residue acetyltransferase): pdhC_2.
4. Enzyme N6-(dihydrolipoyl)lysine <=> Enzyme N6-(lipoyl)lysine. Enzyme N6-(dihydrolipoyl)lysine + NAD+ <=> Enzyme N6-(lipoyl)lysine + NADH + H+ (R07618, EC 1.8.1.4). Catalysed by dihydrolipoyl dehydrogenase: trxB_1, pdhC_1.

Modules complete in this genome
  Pyruvate oxidation, pyruvate => acetyl-CoA (M00307)
